5-phospho-alpha-D-ribose 1-diphosphate biosynthesis in Geobacter metallireducens GS-15

Class: Metabolic intermediate biosynthesis. Proteins placed by automatic annotation (unreviewed entries).

Sub-pathway: 5-phospho-alpha-D-ribose 1-diphosphate from D-ribose 5-phosphate (route I)
Step 1 of 1: ribose-phosphate diphosphokinase (EC 2.7.6.1). Genes: prsA (Gmet_2848, Q39RQ8)
  D-ribose 5-phosphate + ATP = 5-phospho-alpha-D-ribose 1-diphosphate + AMP + H(+) [RHEA:15609]
